Organism: Halarchaeum acidiphilum MH1-52-1. Proteins placed by automatic annotation (unreviewed entries).

Sub-pathway: AMP from IMP
Step 1 of 2: adenylosuccinate synthase (EC 6.3.4.4). Genes: purA (MBEHAL_1120, U2YTN8)
  IMP + L-aspartate + GTP = N(6)-(1,2-dicarboxyethyl)-AMP + GDP + phosphate + 2 H(+) [RHEA:15753]

Pathway: AMP biosynthesis via de novo pathway (purine metabolism) in Halarchaeum acidiphilum MH1-52-1.
